Gluconeogenesis in Vibrio pectenicida

Class: Carbohydrate biosynthesis. Proteins placed by automatic annotation (unreviewed entries).

Member: pyruvate, water dikinase (EC 2.7.9.2). Genes: EJA03_11605 (A0A3R9EI26)
  pyruvate + ATP + H2O = phosphoenolpyruvate + AMP + phosphate + 2 H(+) [RHEA:11364]
Member: glucose-6-phosphate isomerase (EC 5.3.1.9). Genes: pgi (EJA03_02485, A0A3R9FRP0)
  alpha-D-glucose 6-phosphate = beta-D-fructose 6-phosphate [RHEA:11816]
Member: triose-phosphate isomerase (EC 5.3.1.1). Genes: tpiA (EJA03_00790, A0A427U8U2)
  D-glyceraldehyde 3-phosphate = dihydroxyacetone phosphate [RHEA:18585]
Member: phosphoenolpyruvate carboxykinase (ATP) (EC 4.1.1.49). Genes: pckA (EJA03_01785, A0A427U869)
  oxaloacetate + ATP = phosphoenolpyruvate + ADP + CO2 [RHEA:18617]
